MapMan bin: Coenzyme metabolism > iron-sulfur cluster assembly machinery > cytosolic CIA system > assembly phase
Species: Spirodela polyrhiza
Database: MapMan bin assignment (PLAZA 5.0)
Identifier: 7.11.3.1
Parent bin: Coenzyme metabolism > iron-sulfur cluster assembly machinery > cytosolic CIA system
Child terms with annotated genes: Coenzyme metabolism > iron-sulfur cluster assembly machinery > cytosolic CIA system > assembly phase > electron donor complex (2); Coenzyme metabolism > iron-sulfur cluster assembly machinery > cytosolic CIA system > assembly phase > scaffold protein (NBP35) (1)

Coenzyme metabolism > iron-sulfur cluster assembly machinery > cytosolic CIA system > assembly phase > electron donor complex (2):
Spipo11G0049500, Spipo15G0029900

Coenzyme metabolism > iron-sulfur cluster assembly machinery > cytosolic CIA system > assembly phase > scaffold protein (NBP35) (1):
Spipo4G0032000
